D-Amino acid metabolism - Staphylococcus halotolerans
KEGG pathway stam00470
Organism: Staphylococcus halotolerans (Prokaryotes > Bacteria > Bacilli > Staphylococcus)
Derived from the reference map by orthology, which does not show that the pathway is active here.
Only part of this genome's gene assignments is listed here.
Class: Metabolism > Metabolism of other amino acids

## Reactions
(2S)-2-Amino-4-{[(1R)-1-carboxy-2-(1H-imidazol-4-yl)ethyl]amino}butanoate => Staphylopine. Staphylopine + NADP+ + H2O <=> (2S)-2-Amino-4-{[(1R)-1-carboxy-2-(1H-imidazol-4-yl)ethyl]amino}butanoate + Pyruvate + NADPH + H+ (R12237, EC 1.5.1.52). Catalysed by staphylopine/pseudopaline/yersinopine dehydrogenase: cntM (AAB980_009805).
D-Alanine => O-D-Alanyl-poly(ribitol phosphate). ATP + D-Alanine + Poly(ribitol phosphate) <=> AMP + Diphosphate + O-D-Alanyl-poly(ribitol phosphate) (R02718, EC 6.1.1.13). Catalysed by D-alanine--poly(phosphoribitol) ligase subunit 1: dltA (AAB980_005025); D-alanine--poly(phosphoribitol) ligase subunit 2: dltC (AAB980_005015).
D-Glutamine => D-Glutamate. D-Glutamine + H2O <=> D-Glutamate + Ammonia (R01579, EC 3.5.1.2). Catalysed by phosphoribosylformylglycinamidine synthase subunit PurQ / glutaminase: purQ (AAB980_004375).
L-Glutamate <=> D-Glutamate (R00260, EC 5.1.1.3). Catalysed by glutamate racemase: racE (AAB980_004000).
Pseudopaline + NADP+ + H2O <=> N-[(3S)-3-Amino-3-carboxypropyl]-L-histidine + 2-Oxoglutarate + NADPH + H+ (R13703). Catalysed by staphylopine/pseudopaline/yersinopine dehydrogenase: cntM.
